MapMan bin: Chromatin organisation > nucleosome remodeling > CHD chromatin remodeling activities > CHD3-type chromatin remodeling factor (PKL/PKR)
Species: Chenopodium quinoa
Database: MapMan bin assignment (PLAZA 5.0)
Identifier: 12.4.7.2
Parent bin: Chromatin organisation > nucleosome remodeling > CHD chromatin remodeling activities

Genes assigned to this bin (4):
- LOC110734725 (protein CHROMATIN REMODELING 4-like)
- LOC110683269 (protein CHROMATIN REMODELING 4-like)
- AUR62031587
- AUR62012463
